Toluene degradation - Methylomarinum roseum
KEGG pathway mech00623
Organism: Methylomarinum roseum (Prokaryotes > Bacteria > other Gammaproteobacteria > Methylomarinum)
The steps and any description are KEGG's general ones. This genome's genes are matched to them by orthology.
Class: Metabolism > Xenobiotics biodegradation and metabolism

Reactions:
* 4-Cresol => 4-Hydroxybenzaldehyde. 4-Cresol + 4 Oxidized azurin + H2O <=> 4-Hydroxybenzaldehyde + 4 Reduced azurin + 4 H+ (R02675, EC 1.17.9.1). Catalysed by 4-cresol dehydrogenase (hydroxylating) cytochrome subunit: Q9L42_006140, Q9L42_016040.
* 2,4-Dimethylphenol => 4-Hydroxy-3-methylbenzaldehyde. 2,4-Dimethylphenol + 4 Oxidized azurin + H2O <=> 4-Hydroxy-3-methylbenzaldehyde + 4 Reduced azurin + 4 H+ (R11194, EC 1.17.9.1). Catalysed by 4-cresol dehydrogenase (hydroxylating) cytochrome subunit: Q9L42_006140, Q9L42_016040.
